# Protein modification > cysteine disulfide formation

Organism: Vaccinium macrocarpon
Source: MapMan bin assignment (PLAZA 5.0)

Protein modification > cysteine disulfide formation > endoplasmic reticulum (10):
- vmacro18895
- vmacro12028
- vmacro19723
- vmacro12483
- vmacro01554
- vmacro00842
- vmacro14456
- vmacro12768
- vmacro14438
- vmacro12149

Protein modification > cysteine disulfide formation > chloroplast (2):
- vmacro20502
- vmacro02203

Protein modification > cysteine disulfide formation > mitochondrion (2):
- vmacro01971
- vmacro16164

Protein modification > cysteine disulfide formation > apoplast (2):
- vmacro10624
- vmacro01048

Identifier: 18.12
Parent bin: Protein modification
Child terms with annotated genes: Protein modification > cysteine disulfide formation > endoplasmic reticulum (10); Protein modification > cysteine disulfide formation > chloroplast (2); Protein modification > cysteine disulfide formation > mitochondrion (2); Protein modification > cysteine disulfide formation > apoplast (2)
